Organism: Capsella rubella
Source: PlantRegMap
Method: promoter motif matches that lie in conserved elements or pass the FunTFBS conservation filter

Targets with a functional binding site (FunTFBS) (41):
Carubv10001593m.g, Carubv10002187m.g, Carubv10002672m.g, Carubv10003571m.g, Carubv10003875m.g, Carubv10004547m.g, Carubv10005101m.g, Carubv10005132m.g, Carubv10005325m.g, Carubv10006154m.g, Carubv10006842m.g, Carubv10008850m.g, Carubv10009127m.g, Carubv10009453m.g, Carubv10010597m.g, Carubv10010612m.g, Carubv10011574m.g, Carubv10012245m.g, Carubv10014342m.g, Carubv10016133m.g, Carubv10016418m.g, Carubv10017923m.g, Carubv10017933m.g, Carubv10018797m.g, Carubv10019023m.g,
Carubv10020269m.g, Carubv10020733m.g, Carubv10020822m.g, Carubv10021279m.g, Carubv10022075m.g, Carubv10023187m.g, Carubv10023506m.g, Carubv10023908m.g, Carubv10024084m.g, Carubv10024288m.g, Carubv10024601m.g, Carubv10025141m.g, Carubv10025273m.g, Carubv10025723m.g, Carubv10025844m.g, Carubv10026780m.g

Targets with a motif in a conserved element (110):
Carubv10000208m.g, Carubv10000230m.g, Carubv10000587m.g, Carubv10001014m.g, Carubv10001084m.g, Carubv10001487m.g, Carubv10001549m.g, Carubv10001736m.g, Carubv10001757m.g, Carubv10001937m.g, Carubv10001997m.g, Carubv10002063m.g, Carubv10002075m.g, Carubv10002245m.g, Carubv10002659m.g, Carubv10003198m.g, Carubv10003465m.g, Carubv10003499m.g, Carubv10003643m.g, Carubv10004161m.g, Carubv10004435m.g, Carubv10004545m.g, Carubv10005196m.g, Carubv10005287m.g, Carubv10005647m.g,
Carubv10005701m.g, Carubv10005928m.g, Carubv10006011m.g, Carubv10006088m.g, Carubv10006112m.g, Carubv10007159m.g, Carubv10008267m.g, Carubv10008924m.g, Carubv10009032m.g, Carubv10009708m.g, Carubv10009956m.g, Carubv10009966m.g, Carubv10009977m.g, Carubv10010475m.g, Carubv10010533m.g, Carubv10010620m.g, Carubv10010786m.g, Carubv10010791m.g, Carubv10010860m.g, Carubv10011511m.g, Carubv10011654m.g, Carubv10011815m.g, Carubv10011925m.g, Carubv10012006m.g, Carubv10012087m.g,
Carubv10012335m.g, Carubv10012348m.g, Carubv10013130m.g, Carubv10013226m.g, Carubv10013295m.g, Carubv10013710m.g, Carubv10013990m.g, Carubv10013996m.g, Carubv10014215m.g, Carubv10014301m.g, Carubv10014464m.g, Carubv10014536m.g, Carubv10014823m.g, Carubv10014825m.g, Carubv10015330m.g, Carubv10015796m.g, Carubv10015925m.g, Carubv10016375m.g, Carubv10016422m.g, Carubv10017374m.g, Carubv10017634m.g, Carubv10017744m.g, Carubv10017963m.g, Carubv10018046m.g, Carubv10018331m.g,
Carubv10019154m.g, Carubv10019829m.g, Carubv10020929m.g, Carubv10020960m.g, Carubv10021260m.g, Carubv10021588m.g, Carubv10022019m.g, Carubv10022050m.g, Carubv10022403m.g, Carubv10022416m.g, Carubv10022894m.g, Carubv10024151m.g, Carubv10024318m.g, Carubv10024731m.g, Carubv10024950m.g, Carubv10025046m.g, Carubv10025047m.g, Carubv10025091m.g, Carubv10025099m.g, Carubv10025265m.g, Carubv10025667m.g, Carubv10026284m.g, Carubv10026405m.g, Carubv10026484m.g, Carubv10026581m.g,
Carubv10027225m.g, Carubv10027299m.g, Carubv10027493m.g, Carubv10027825m.g, Carubv10027950m.g, Carubv10028272m.g, Carubv10028504m.g, Carubv10028526m.g, Carubv10028608m.g, Carubv10028622m.g

Regulon: Carubv10009808m.g targets
